Alpha-ribazole biosynthesis in Paenibacillus borealis

Class: Nucleoside biosynthesis. Proteins placed by automatic annotation (unreviewed entries).

Sub-pathway: alpha-ribazole from 5,6-dimethylbenzimidazole
Step 1 of 2: nicotinate-nucleotide--dimethylbenzimidazole phosphoribosyltransferase (EC 2.4.2.21). Genes: cobT (PBOR_07420, A0A089L9L3)
  5,6-dimethylbenzimidazole + nicotinate beta-D-ribonucleotide = alpha-ribazole 5'-phosphate + nicotinate + H(+) [RHEA:11196]
